Organism: Prunus persica
Source: PlantRegMap
Method: promoter scan with the factor's binding motif, no further support

Genes with the motif in their promoter (897):
Prupe.4G001600, Prupe.2G308200, Prupe.7G130400, Prupe.6G270700, Prupe.5G064000, Prupe.6G311000, Prupe.8G263300, Prupe.8G089000, Prupe.1G237100, Prupe.1G558100, Prupe.1G313000, Prupe.7G091900, Prupe.5G213600, Prupe.5G189100, Prupe.4G156600, Prupe.I001400, Prupe.1G306000, Prupe.5G130300, Prupe.7G091600, Prupe.7G262100, Prupe.6G197500, Prupe.6G146600, Prupe.2G174500, Prupe.2G076500, Prupe.1G495700,
Prupe.2G326900, Prupe.4G183100, Prupe.7G140600, Prupe.6G074300, Prupe.8G215500, Prupe.1G262100, Prupe.5G206300, Prupe.6G294100, Prupe.6G094600, Prupe.7G163200, Prupe.1G135600, Prupe.8G232000, Prupe.6G230500, Prupe.8G190800, Prupe.2G251300, Prupe.2G029900, Prupe.4G285300, Prupe.6G192700, Prupe.6G338700, Prupe.6G050100, Prupe.7G087600, Prupe.1G545500, Prupe.4G171900, Prupe.7G013600, Prupe.3G212900,
Prupe.5G053700, Prupe.3G197300, Prupe.6G323800, Prupe.7G190600, Prupe.6G266800, Prupe.5G142300, Prupe.1G455000, Prupe.3G236500, Prupe.1G423500, Prupe.1G315400, Prupe.6G220300, Prupe.4G090700, Prupe.5G198600, Prupe.1G265300, Prupe.3G235500, Prupe.6G313300, Prupe.6G242300, Prupe.3G149400, Prupe.6G306200, Prupe.6G226400, Prupe.4G283900, Prupe.1G117200, Prupe.8G004200, Prupe.6G298400, Prupe.5G218700,
Prupe.5G130200, Prupe.6G171700, Prupe.7G039700, Prupe.2G099100, Prupe.6G125400, Prupe.1G293400, Prupe.2G262100, Prupe.4G105200, Prupe.8G160000, Prupe.6G343900, Prupe.1G325400, Prupe.7G025200, Prupe.6G134400, Prupe.3G076900, Prupe.2G163000, Prupe.8G061700, Prupe.7G180700, Prupe.8G022700, Prupe.3G001200, Prupe.4G038200, Prupe.1G494800, Prupe.3G291600, Prupe.3G124400, Prupe.8G006600, Prupe.4G271700,
Prupe.2G213900, Prupe.1G047300, Prupe.1G262700, Prupe.5G203400, Prupe.7G039300, Prupe.4G220600, Prupe.3G101900, Prupe.1G060400, Prupe.3G143500, Prupe.2G214400, Prupe.6G213500, Prupe.8G013300, Prupe.1G249100, Prupe.6G163400, Prupe.5G077700, Prupe.7G041200, Prupe.8G202300, Prupe.3G176700, Prupe.1G279600, Prupe.1G090600, Prupe.6G297600, Prupe.I001200, Prupe.1G195400, Prupe.5G245200, Prupe.2G058000,
Prupe.1G029300, Prupe.7G174700, Prupe.5G057300, Prupe.8G164900, Prupe.1G224000, Prupe.6G248700, Prupe.6G040600, Prupe.1G328400, Prupe.1G280300, Prupe.7G041700, Prupe.2G301500, Prupe.1G102700, Prupe.6G300400, Prupe.6G055000, Prupe.7G261900, Prupe.2G121500, Prupe.7G087500, Prupe.1G017800, Prupe.2G159400, Prupe.4G106700, Prupe.3G032600, Prupe.8G024400, Prupe.3G108200, Prupe.8G090400, Prupe.7G052300,
Prupe.7G148500, Prupe.5G181300, Prupe.1G118000, Prupe.1G356100, Prupe.1G462300, Prupe.7G029900, Prupe.1G361600, Prupe.1G149500, Prupe.1G273900, Prupe.8G108400, Prupe.1G264700, Prupe.6G060900, Prupe.3G233200, Prupe.8G164600, Prupe.4G245700, Prupe.2G069900, Prupe.4G148000, Prupe.6G186200, Prupe.4G000100, Prupe.8G224700, Prupe.8G270400, Prupe.6G020400, Prupe.6G172100, Prupe.6G255500, Prupe.8G015700,
Prupe.7G175900, Prupe.1G085400, Prupe.5G163900, Prupe.6G251700, Prupe.2G251100, Prupe.3G157400, Prupe.3G099200, Prupe.2G109100, Prupe.6G206900, Prupe.1G487900, Prupe.2G044200, Prupe.6G172900, Prupe.4G224200, Prupe.4G242900, Prupe.5G244700, Prupe.1G418000, Prupe.1G187600, Prupe.8G158500, Prupe.7G163400, Prupe.3G172800, Prupe.5G022600, Prupe.6G348000, Prupe.6G310000, Prupe.8G269900, Prupe.1G366100,
Prupe.4G134700, Prupe.1G515700, Prupe.2G271000, Prupe.6G166200, Prupe.5G127300, Prupe.7G129200, Prupe.3G112200, Prupe.7G097900, Prupe.1G539400, Prupe.1G315500, Prupe.8G119800, Prupe.4G047800, Prupe.1G254600, Prupe.5G037200, Prupe.3G127400, Prupe.8G187500, Prupe.7G163300, Prupe.1G282600, Prupe.6G260500, Prupe.8G169200, Prupe.5G090600, Prupe.1G370500, Prupe.1G203500, Prupe.3G125300, Prupe.6G347900,
Prupe.6G280100, Prupe.7G008800, Prupe.7G009500, Prupe.6G129500, Prupe.6G177200, Prupe.7G154900, Prupe.6G330400, Prupe.1G199500, Prupe.2G240100, Prupe.8G129800, Prupe.1G507400, Prupe.1G337500, Prupe.8G184800, Prupe.6G101900, Prupe.8G127200, Prupe.1G211400, Prupe.4G012500, Prupe.6G167000, Prupe.7G165700, Prupe.1G114500, Prupe.1G573700, Prupe.2G323400, Prupe.7G237100, Prupe.6G268500, Prupe.3G252800,
Prupe.1G178200, Prupe.6G053600, Prupe.3G237000, Prupe.5G046600, Prupe.3G112100, Prupe.6G081600, Prupe.6G005900, Prupe.6G275600, Prupe.1G293200, Prupe.7G023500, Prupe.8G210300, Prupe.5G178300, Prupe.1G193100, Prupe.1G165500, Prupe.4G228200, Prupe.5G045600, Prupe.6G071400, Prupe.8G022000, Prupe.1G251100, Prupe.8G262000, Prupe.6G356300, Prupe.6G365900, Prupe.8G176900, Prupe.6G184300, Prupe.1G342400,
Prupe.4G048500, Prupe.4G113800, Prupe.8G012600, Prupe.8G241000, Prupe.6G060200, Prupe.6G150900, Prupe.8G102200, Prupe.5G245100, Prupe.6G099400, Prupe.3G196400, Prupe.1G251800, Prupe.6G304000, Prupe.4G171400, Prupe.7G164400, Prupe.2G035300, Prupe.4G185300, Prupe.7G051700, Prupe.1G049700, Prupe.5G042700, Prupe.2G182900, Prupe.3G210400, Prupe.1G203400, Prupe.2G302300, Prupe.2G298800, Prupe.1G179300,
Prupe.3G137900, Prupe.2G055200, Prupe.6G064500, Prupe.8G151100, Prupe.1G028400, Prupe.6G316100, Prupe.4G040300, Prupe.2G087400, Prupe.5G077000, Prupe.2G162700, Prupe.2G070600, Prupe.6G177700, Prupe.1G159300, Prupe.6G042100, Prupe.2G135900, Prupe.8G117400, Prupe.3G246700, Prupe.1G069300, Prupe.2G240900, Prupe.7G123600, Prupe.4G091400, Prupe.5G143100, Prupe.5G238300, Prupe.7G125900, Prupe.7G092100,
Prupe.1G191000, Prupe.2G283900, Prupe.5G173800, Prupe.4G048400, Prupe.2G039500, Prupe.1G444600, Prupe.4G017800, Prupe.1G171000, Prupe.6G058100, Prupe.1G276900, Prupe.7G182800, Prupe.6G249500, Prupe.6G256400, Prupe.1G429000, Prupe.1G236900, Prupe.7G158900, Prupe.6G080300, Prupe.6G098100, Prupe.3G303400, Prupe.6G002400, Prupe.6G091600, Prupe.7G120600, Prupe.8G062800, Prupe.1G521800, Prupe.1G243200,
Prupe.4G106400, Prupe.2G309500, Prupe.7G149400, Prupe.3G068800, Prupe.7G130600, Prupe.2G302900, Prupe.1G270300, Prupe.4G154600, Prupe.8G066000, Prupe.1G092900, Prupe.4G180000, Prupe.3G057300, Prupe.8G126400, Prupe.I002600, Prupe.3G315900, Prupe.1G006400, Prupe.2G017800, Prupe.1G146200, Prupe.3G191700, Prupe.2G219300, Prupe.7G133300, Prupe.1G361700, Prupe.4G272700, Prupe.6G362200, Prupe.6G258700,
Prupe.1G405600, Prupe.5G097700, Prupe.6G244400, Prupe.1G166800, Prupe.6G204400, Prupe.7G043200, Prupe.7G260800, Prupe.8G110400, Prupe.8G057300, Prupe.5G045500, Prupe.8G004100, Prupe.4G062600, Prupe.8G026000, Prupe.4G062900, Prupe.8G160300, Prupe.7G124600, Prupe.7G200900, Prupe.4G266200, Prupe.8G137900, Prupe.1G552200, Prupe.6G281900, Prupe.3G209900, Prupe.1G319500, Prupe.4G012300, Prupe.2G157400,
Prupe.1G374000, Prupe.5G236900, Prupe.8G165700, Prupe.3G295700, Prupe.4G149500, Prupe.5G177100, Prupe.1G349300, Prupe.1G526700, Prupe.6G217400, Prupe.6G164100, Prupe.8G148000, Prupe.4G106800, Prupe.8G217900, Prupe.6G227900, Prupe.6G297200, Prupe.2G219800, Prupe.2G075400, Prupe.2G078000, Prupe.4G257500, Prupe.8G210800, Prupe.1G028900, Prupe.4G051900, Prupe.2G139900, Prupe.1G167600, Prupe.8G078600,
Prupe.3G198000, Prupe.1G333900, Prupe.1G025400, Prupe.7G139000, Prupe.8G140900, Prupe.1G484800, Prupe.1G377300, Prupe.1G090500, Prupe.5G104200, Prupe.6G036300, Prupe.2G040500, Prupe.4G171200, Prupe.1G502200, Prupe.5G007500, Prupe.1G015100, Prupe.3G250900, Prupe.3G240100, Prupe.6G337000, Prupe.6G024200, Prupe.1G144600, Prupe.1G064900, Prupe.1G293800, Prupe.8G100600, Prupe.4G109900, Prupe.1G165200,
Prupe.2G274500, Prupe.1G561600, Prupe.6G002500, Prupe.2G131800, Prupe.4G103000, Prupe.1G017300, Prupe.7G271500, Prupe.6G298900, Prupe.1G551300, Prupe.7G019600, Prupe.6G069900, Prupe.4G237900, Prupe.3G240600, Prupe.1G370900, Prupe.4G012400, Prupe.8G115300, Prupe.1G502300, Prupe.6G172800, Prupe.4G213500, Prupe.8G194200, Prupe.1G057600, Prupe.2G204600, Prupe.1G489300, Prupe.8G141600, Prupe.1G437400,
Prupe.4G035200, Prupe.1G559000, Prupe.4G106600, Prupe.1G258300, Prupe.1G336000, Prupe.8G114400, Prupe.1G224800, Prupe.7G013200, Prupe.1G078200, Prupe.8G262100, Prupe.3G225300, Prupe.7G171600, Prupe.6G188700, Prupe.4G150300, Prupe.2G281900, Prupe.2G325000, Prupe.6G331400, Prupe.1G430900, Prupe.4G068900, Prupe.7G159800, Prupe.5G137900, Prupe.4G119600, Prupe.1G265100, Prupe.8G240100, Prupe.7G064900,
Prupe.3G161400, Prupe.1G086300, Prupe.1G387700, Prupe.2G254500, Prupe.1G145900, Prupe.4G287100, Prupe.8G093500, Prupe.7G174000, Prupe.1G241700, Prupe.5G041500, Prupe.6G334000, Prupe.7G009200, Prupe.6G083100, Prupe.4G195700, Prupe.2G269200, Prupe.7G071500, Prupe.2G010700, Prupe.1G131400, Prupe.5G038100, Prupe.7G052600, Prupe.7G004600, Prupe.2G318400, Prupe.3G072400, Prupe.2G026300, Prupe.2G091200,
Prupe.6G193800, Prupe.2G114800, Prupe.2G018000, Prupe.7G125500, Prupe.2G114700, Prupe.6G261700, Prupe.3G175500, Prupe.4G137800, Prupe.4G221200, Prupe.3G148700, Prupe.5G014500, Prupe.5G074900, Prupe.4G129200, Prupe.3G239500, Prupe.6G126400, Prupe.1G512000, Prupe.2G127100, Prupe.4G207900, Prupe.6G193900, Prupe.3G165900, Prupe.2G150500, Prupe.2G064300, Prupe.8G138500, Prupe.1G165300, Prupe.6G089800,
Prupe.7G235300, Prupe.6G336000, Prupe.2G328400, Prupe.1G293300, Prupe.6G141300, Prupe.5G058000, Prupe.6G100200, Prupe.1G221400, Prupe.1G580400, Prupe.3G064700, Prupe.8G029000, Prupe.5G075000, Prupe.6G275100, Prupe.1G167700, Prupe.8G077900, Prupe.1G239000, Prupe.5G045200, Prupe.1G446700, Prupe.7G192800, Prupe.3G251600, Prupe.6G288100, Prupe.1G318600, Prupe.1G586500, Prupe.3G090700, Prupe.1G089400,
Prupe.7G027500, Prupe.1G241800, Prupe.1G399800, Prupe.7G067600, Prupe.2G154200, Prupe.6G158200, Prupe.1G405700, Prupe.7G200300, Prupe.7G031300, Prupe.3G201200, Prupe.7G272000, Prupe.6G238300, Prupe.1G253800, Prupe.7G118700, Prupe.1G502000, Prupe.1G542800, Prupe.1G578700, Prupe.6G168700, Prupe.3G154900, Prupe.1G293700, Prupe.6G196200, Prupe.4G204900, Prupe.3G296300, Prupe.6G307300, Prupe.1G098900,
Prupe.7G188700, Prupe.6G058300, Prupe.4G003100, Prupe.8G109800, Prupe.7G059600, Prupe.8G239900, Prupe.2G102900, Prupe.4G058000, Prupe.7G002900, Prupe.8G135300, Prupe.4G286900, Prupe.1G423900, Prupe.7G004200, Prupe.1G165600, Prupe.7G059700, Prupe.6G125200, Prupe.5G151300, Prupe.5G037700, Prupe.5G176200, Prupe.5G217500, Prupe.1G156000, Prupe.1G066300, Prupe.6G261900, Prupe.5G244000, Prupe.6G362300,
Prupe.3G038500, Prupe.5G174500, Prupe.1G083300, Prupe.1G213400, Prupe.2G219700, Prupe.6G126800, Prupe.1G055100, Prupe.5G053200, Prupe.4G076500, Prupe.1G132500, Prupe.7G068200, Prupe.1G312200, Prupe.6G233900, Prupe.7G193800, Prupe.1G402100, Prupe.6G090000, Prupe.3G123300, Prupe.7G160300, Prupe.5G195800, Prupe.1G245300, Prupe.7G197500, Prupe.7G253900, Prupe.7G003600, Prupe.5G085800, Prupe.1G012400,
Prupe.8G259500, Prupe.8G228000, Prupe.1G502500, Prupe.1G196000, Prupe.4G140800, Prupe.5G178400, Prupe.5G233200, Prupe.3G109500, Prupe.4G015000, Prupe.1G376300, Prupe.6G024900, Prupe.3G113700, Prupe.1G328000, Prupe.8G087600, Prupe.5G159100, Prupe.3G246300, Prupe.7G102500, Prupe.3G064100, Prupe.1G202300, Prupe.1G003000, Prupe.5G213700, Prupe.3G313600, Prupe.7G193000, Prupe.6G194500, Prupe.6G253000,
Prupe.3G104500, Prupe.3G117900, Prupe.6G067100, Prupe.5G109300, Prupe.2G131900, Prupe.1G133000, Prupe.1G217500, Prupe.4G211900, Prupe.7G017700, Prupe.3G071100, Prupe.7G193900, Prupe.6G268700, Prupe.1G323700, Prupe.1G343100, Prupe.8G202900, Prupe.3G176900, Prupe.3G251700, Prupe.2G188200, Prupe.2G099200, Prupe.8G267100, Prupe.5G224600, Prupe.1G531300, Prupe.1G586600, Prupe.4G157900, Prupe.3G014200,
Prupe.7G181900, Prupe.5G012900, Prupe.2G263600, Prupe.7G182700, Prupe.8G137300, Prupe.1G032300, Prupe.4G212800, Prupe.1G506000, Prupe.2G220100, Prupe.8G257200, Prupe.7G143100, Prupe.3G284900, Prupe.6G359400, Prupe.8G027900, Prupe.3G063100, Prupe.1G327500, Prupe.1G306900, Prupe.1G264800, Prupe.6G301600, Prupe.6G275800, Prupe.7G036100, Prupe.7G098800, Prupe.8G065600, Prupe.7G009300, Prupe.2G174600,
Prupe.3G030100, Prupe.3G119600, Prupe.5G034900, Prupe.7G058600, Prupe.6G344100, Prupe.2G074600, Prupe.7G069400, Prupe.1G255900, Prupe.2G161800, Prupe.1G175500, Prupe.6G016500, Prupe.6G011600, Prupe.6G303800, Prupe.7G166900, Prupe.1G174100, Prupe.1G110800, Prupe.1G543800, Prupe.1G116200, Prupe.4G045900, Prupe.1G310500, Prupe.3G046000, Prupe.1G060600, Prupe.4G068800, Prupe.5G026800, Prupe.6G297900,
Prupe.7G249700, Prupe.4G263400, Prupe.3G135700, Prupe.3G277100, Prupe.6G205600, Prupe.6G354500, Prupe.5G197100, Prupe.1G327000, Prupe.5G167900, Prupe.8G000100, Prupe.6G190600, Prupe.5G218000, Prupe.3G005700, Prupe.1G020900, Prupe.6G180800, Prupe.8G162400, Prupe.2G318100, Prupe.2G079400, Prupe.6G072400, Prupe.8G182300, Prupe.3G038300, Prupe.2G153600, Prupe.2G061700, Prupe.6G243800, Prupe.1G222700,
Prupe.3G232300, Prupe.1G355400, Prupe.8G092900, Prupe.8G141900, Prupe.4G261000, Prupe.1G019200, Prupe.1G207600, Prupe.5G204300, Prupe.1G310000, Prupe.6G060800, Prupe.1G057800, Prupe.7G087700, Prupe.7G025300, Prupe.8G065800, Prupe.6G299600, Prupe.1G086700, Prupe.2G120400, Prupe.5G086800, Prupe.8G068000, Prupe.8G038200, Prupe.4G270500, Prupe.1G419000, Prupe.1G150400, Prupe.1G166400, Prupe.7G140900,
Prupe.7G069000, Prupe.1G431400, Prupe.8G165000, Prupe.6G364200, Prupe.1G002100, Prupe.2G181400, Prupe.3G057400, Prupe.7G181800, Prupe.6G341500, Prupe.8G038100, Prupe.8G004000, Prupe.4G063900, Prupe.3G107300, Prupe.1G496100, Prupe.6G207600, Prupe.1G068400, Prupe.1G448000, Prupe.1G369700, Prupe.8G066100, Prupe.7G261700, Prupe.3G188100, Prupe.8G105100, Prupe.7G041500, Prupe.6G057100, Prupe.6G315600,
Prupe.7G036200, Prupe.6G102800, Prupe.2G322400, Prupe.6G313200, Prupe.4G019600, Prupe.2G160600, Prupe.6G002600, Prupe.I003900, Prupe.2G125500, Prupe.8G089900, Prupe.6G318300, Prupe.7G062200, Prupe.2G265300, Prupe.6G185700, Prupe.2G096900, Prupe.8G226800, Prupe.8G141700, Prupe.5G043400, Prupe.1G580300, Prupe.5G127000, Prupe.2G029600, Prupe.3G015500, Prupe.2G000600, Prupe.4G278200, Prupe.2G219200,
Prupe.3G119000, Prupe.4G172200, Prupe.8G251500, Prupe.4G079100, Prupe.8G210600, Prupe.6G104900, Prupe.1G438900, Prupe.4G254600, Prupe.3G306700, Prupe.2G266000, Prupe.7G193600, Prupe.2G159000, Prupe.5G014900, Prupe.1G494900, Prupe.7G037200, Prupe.1G017100, Prupe.5G045300, Prupe.8G017500, Prupe.3G035000, Prupe.5G044300, Prupe.4G282700, Prupe.1G510300, Prupe.5G177900, Prupe.1G233600, Prupe.1G172700,
Prupe.1G267200, Prupe.2G183000, Prupe.4G236400, Prupe.7G147700, Prupe.1G133500, Prupe.8G105000, Prupe.1G168700, Prupe.1G303200, Prupe.1G034300, Prupe.6G156000, Prupe.8G061200, Prupe.2G258900, Prupe.5G073900, Prupe.5G067600, Prupe.2G022800, Prupe.8G053600, Prupe.4G125700, Prupe.2G063900, Prupe.6G085900, Prupe.2G165000, Prupe.1G299900, Prupe.1G147700

Regulon: Prupe.4G126900 targets
